Peptidyl-diphthamide biosynthesis in Candidatus Methanoplasma termitum

Class: Protein modification. Proteins placed by automatic annotation (unreviewed entries).

Member: diphthine synthase (EC 2.1.1.98). Genes: dphB (Mpt1_c02170, A0A0A7LCX4)
  2-[(3S)-amino-3-carboxypropyl]-L-histidyl-[translation elongation factor 2] + 3 S-adenosyl-L-methionine = diphthine-[translation elongation factor 2] + 3 S-adenosyl-L-homocysteine + 3 H(+) [RHEA:36415]
Member: 2-(3-amino-3-carboxypropyl)histidine synthase (EC 2.5.1.108). Genes: dph2 (Mpt1_c01750, A0A0A7LEZ5)
  L-histidyl-[translation elongation factor 2] + S-adenosyl-L-methionine = 2-[(3S)-amino-3-carboxypropyl]-L-histidyl-[translation elongation factor 2] + S-methyl-5'-thioadenosine + H(+) [RHEA:36783]
